A KEGG organism pathway
Organism: Thermococcus peptonophilus (Prokaryotes > Archaea > Methanobacteriota > Thermococcus)
Projected from a reference pathway through KEGG orthologs, so not all of it need apply to this organism.
Only part of this genome's gene assignments is listed here.

## Reactions
- CO2 + D-Ribulose 1,5-bisphosphate => 3-Phospho-D-glycerate. D-Ribulose 1,5-bisphosphate + CO2 + H2O <=> 2 3-Phospho-D-glycerate (R00024, EC 4.1.1.39). Catalysed by ribulose-bisphosphate carboxylase large chain: A0127_03925.
- 3-Phospho-D-glycerate => 3-Phospho-D-glyceroyl phosphate. ATP + 3-Phospho-D-glycerate <=> ADP + 3-Phospho-D-glyceroyl phosphate (R01512, EC 2.7.2.3). Catalysed by phosphoglycerate kinase: A0127_09200.
- 3-Phospho-D-glyceroyl phosphate => D-Glyceraldehyde 3-phosphate. D-Glyceraldehyde 3-phosphate + Orthophosphate + NAD+ <=> 3-Phospho-D-glyceroyl phosphate + NADH + H+ (R01061, EC 1.2.1.59). Catalysed by glyceraldehyde-3-phosphate dehydrogenase (NAD(P)+) (phosphorylating): A0127_01245.
- 3-Phospho-D-glyceroyl phosphate => D-Glyceraldehyde 3-phosphate. D-Glyceraldehyde 3-phosphate + Orthophosphate + NADP+ <=> 3-Phospho-D-glyceroyl phosphate + NADPH + H+ (R01063, EC 1.2.1.59). Catalysed by glyceraldehyde-3-phosphate dehydrogenase (NAD(P)+) (phosphorylating): A0127_01245.
- D-Glyceraldehyde 3-phosphate <=> Glycerone phosphate (R01015, EC 5.3.1.1). Catalysed by triosephosphate isomerase (TIM): A0127_05580.
- D-Glyceraldehyde 3-phosphate + Glycerone phosphate => D-Fructose 1,6-bisphosphate. D-Fructose 1,6-bisphosphate <=> Glycerone phosphate + D-Glyceraldehyde 3-phosphate (R01068, EC 4.1.2.13). Catalysed by fructose-bisphosphate aldolase, class I: A0127_00175.
- D-Erythrose 4-phosphate + Glycerone phosphate => Sedoheptulose 1,7-bisphosphate. Sedoheptulose 1,7-bisphosphate <=> Glycerone phosphate + D-Erythrose 4-phosphate (R01829, EC 4.1.2.13). Catalysed by fructose-bisphosphate aldolase, class I: A0127_00175.
- D-Ribose 5-phosphate <=> D-Ribulose 5-phosphate (R01056, EC 5.3.1.6). Catalysed by ribose 5-phosphate isomerase A: A0127_07990.

The pathway described above: Carbon fixation in photosynthetic organisms - Thermococcus peptonophilus
KEGG pathway tpep00710
Class: Metabolism > Energy metabolism
